Organism: Medicago truncatula
Source: MapMan bin assignment (PLAZA 5.0)

Genes assigned to this bin (2):
- Medtr2g016490
- Medtr2g083940

MapMan bin: Phytohormone action > brassinosteroid > perception and signal transduction > protein kinase (BIN2)
Identifier: 11.3.2.3
Parent bin: Phytohormone action > brassinosteroid > perception and signal transduction
